Vesicle trafficking > post-Golgi trafficking > vacuolar protein sorting > regulatory factor (COV1)
Aquilegia oxysepala, MapMan bin assignment (PLAZA 5.0)

Identifier: 22.3.3.3
Parent bin: Vesicle trafficking > post-Golgi trafficking > vacuolar protein sorting

Genes assigned to this bin (4):
Aqoxy7G01626, Aqoxy5G01650, Aqoxy5G02049, Aqoxy7G03845
